Lysine biosynthesis in Fibrobacter intestinalis ATCC 43854
Subsystem of EMBL GEMs Fibrobacter intestinalis ATCC 43854, a genome-scale metabolic model of Fibrobacter intestinalis ATCC 43854. It holds 3 reactions and 1 gene.
The model file names no subsystems; reactions are grouped by the subsystem or pathway that their identifiers have in BiGG, VMH, KEGG or MetaCyc, so a group may be only a fragment of its pathway.

1. L-2,3,4,5-tetrahydrodipicolinate N2-acetyltransferase, EC 2.3.1.89
   Acetyl-CoA + H2O + 2,3,4,5-Tetrahydrodipicolinate → CoA + N-Acetyl-L-2-amino-6-oxopimelate  (cytosol)

2. E N-acetyl-L,L-diaminopimelate aminotransferase, EC 2.6.1.-
   L-Glutamate + N-Acetyl-L-2-amino-6-oxopimelate ⇌ 2-Oxoglutarate + N6-Acetyl-LL-2,6-diaminoheptanedioate  (cytosol)
   Genes: WP_073304161.1

3. N-acetyl-L,L-diaminopimelate deacetylase, EC 3.5.1.47
   H2O + N6-Acetyl-LL-2,6-diaminoheptanedioate ⇌ LL-2,6-Diaminoheptanedioate + Acetate  (cytosol)